Protein biosynthesis > ribosome biogenesis > small ribosomal subunit (SSU) > SSU processome > pre-40S ribosomal subunit nuclear assembly > UtpC module > assembly factor (RRP7)
Avicennia marina, MapMan bin assignment (PLAZA 5.0)

Identifier: 17.1.3.2.1.4.2
Parent bin: Protein biosynthesis > ribosome biogenesis > small ribosomal subunit (SSU) > SSU processome > pre-40S ribosomal subunit nuclear assembly > UtpC module

Genes assigned to this bin (1):
- MSTRG.15424
